L-arginine biosynthesis in Flaviaesturariibacter aridisoli

Class: Amino-acid biosynthesis. Proteins placed by automatic annotation (unreviewed entries).

Sub-pathway: N(2)-acetyl-L-ornithine from L-glutamate
Step 2 of 4: acetylglutamate kinase (EC 2.7.2.8). Genes: argB (E0486_07925, A0A4V2WMV4)
  N-acetyl-L-glutamate + ATP = N-acetyl-L-glutamyl 5-phosphate + ADP [RHEA:14629]
Step 3 of 4: N-acetyl-gamma-glutamyl-phosphate reductase (EC 1.2.1.38). Genes: argC (E0486_07905, A0A4R4E5P5)
  N-acetyl-L-glutamate 5-semialdehyde + phosphate + NADP(+) = N-acetyl-L-glutamyl 5-phosphate + NADPH + H(+) [RHEA:21588]

Sub-pathway: carbamoyl phosphate from bicarbonate
Step 1 of 1: carbamoyl-phosphate synthase (glutamine-hydrolyzing) (EC 6.3.5.5). Genes: carA (E0486_11520, A0A4R4DXY6)
  hydrogencarbonate + L-glutamine + 2 ATP + H2O = carbamoyl phosphate + L-glutamate + 2 ADP + phosphate + 2 H(+) [RHEA:18633]
  L-glutamine + H2O = L-glutamate + NH4(+) [RHEA:15889]

Sub-pathway: L-arginine from L-ornithine and carbamoyl phosphate
Step 3 of 3: argininosuccinate lyase (EC 4.3.2.1). Genes: argH (E0486_07935, A0A4R4E0N4)
  2-(N(omega)-L-arginino)succinate = fumarate + L-arginine [RHEA:24020]

Not placed at a step:
Member: N-succinylornithine carbamoyltransferase (EC 2.1.3.11). Genes: argF' (E0486_07920, A0A4R4E4Q4)
  N(2)-succinyl-L-ornithine + carbamoyl phosphate = N(2)-succinyl-L-citrulline + phosphate + H(+) [RHEA:25884]
Other members. Genes: E0486_07900 (A0A4R4E286)
